Protein homeostasis > ubiquitin-proteasome system > ubiquitin-fold protein conjugation > ubiquitin conjugation (ubiquitylation) > ubiquitin-ligase E3 activities > RING-domain E3 ligase activities > RING-H2-class ligase activities > ATL-subclass ligase
Medicago truncatula, MapMan bin assignment (PLAZA 5.0)

Identifier: 19.2.2.1.4.3.3.1
Parent bin: Protein homeostasis > ubiquitin-proteasome system > ubiquitin-fold protein conjugation > ubiquitin conjugation (ubiquitylation) > ubiquitin-ligase E3 activities > RING-domain E3 ligase activities > RING-H2-class ligase activities

Genes assigned to this bin (86):
- Medtr5g064980
- Medtr2g009310
- Medtr6g007680
- Medtr7g117540
- Medtr5g064990
- Medtr4g106680
- Medtr8g092990
- Medtr7g116220
- Medtr8g032690
- Medtr6g087150
- Medtr7g116180
- Medtr2g090905
- Medtr8g092960
- Medtr1g090480
- Medtr3g116000
- Medtr5g026720
- Medtr5g092750
- Medtr6g055030
- Medtr4g129420
- Medtr4g108830
- Medtr4g120270
- Medtr3g100400
- Medtr5g066250
- Medtr8g023400
- Medtr4g093830
- Medtr3g078450
- Medtr3g086730
- Medtr5g024730
- Medtr8g073120
- Medtr7g079290
- Medtr3g464780
- Medtr8g092970
- Medtr7g108855
- Medtr3g110190
- Medtr8g093010
- Medtr4g063070
- Medtr3g094000
- Medtr7g079280
- Medtr3g078470
- Medtr8g028465
- Medtr2g436100
- Medtr8g089880
- Medtr1g090450
- Medtr1g492830
- Medtr8g092930
- Medtr5g034790
- Medtr1g070140
- Medtr3g091620
- Medtr5g064890
- Medtr4g030070
- Medtr2g096350
- Medtr8g092840
- Medtr5g076990
- Medtr2g044570
- Medtr7g096690
- Medtr5g022920
- Medtr3g081030
- Medtr5g092790
- Medtr8g063660
- Medtr8g066780
- Medtr4g056590
- Medtr1g074190
- Medtr8g066740
- Medtr7g116200
- Medtr5g082940
- Medtr3g099650
- Medtr8g074900
- Medtr8g092985
- Medtr5g030010
- Medtr1g070425
- Medtr2g055790
- Medtr3g086700
- Medtr5g026730
- Medtr1g100737
- Medtr8g009190
- Medtr8g027980
- Medtr3g095560
- Medtr8g071815
- Medtr6g007737
- Medtr1g082550
- Medtr1g043410
- Medtr1g056350
- Medtr3g086680
- Medtr7g113800
- Medtr7g076250
- Medtr2g090950
